Regulon: LOC_Os03g14270 targets
Species: Oryza sativa Japonica Group
Database: PlantRegMap
Family: LBD
Method: promoter motif matches that lie in conserved elements or pass the FunTFBS conservation filter

Targets with a functional binding site (FunTFBS) (16):
LOC_Os01g40650 LOC_Os02g04030 LOC_Os02g33420 LOC_Os03g45800 LOC_Os04g53740 LOC_Os05g34720 LOC_Os06g47310 LOC_Os06g50120 LOC_Os08g41830 LOC_Os10g07310 LOC_Os10g15010 LOC_Os11g05460 LOC_Os12g02420 LOC_Os12g07730 LOC_Os12g13330 LOC_Os12g37480

Targets with a motif in a conserved element (117):
LOC_Os01g03890, LOC_Os01g07560, LOC_Os01g07610, LOC_Os01g09830, LOC_Os01g10690, LOC_Os01g19470, LOC_Os01g21940, LOC_Os01g36560, LOC_Os01g41550, LOC_Os01g41600, LOC_Os01g42510, LOC_Os01g42960, LOC_Os01g42990, LOC_Os01g43390, LOC_Os01g48290, LOC_Os01g49650, LOC_Os01g49660, LOC_Os01g55440, LOC_Os01g55730, LOC_Os01g55740, LOC_Os01g56590, LOC_Os01g61510, LOC_Os02g05720, LOC_Os02g08350, LOC_Os02g09150,
LOC_Os02g17240, LOC_Os02g43250, LOC_Os02g44330, LOC_Os02g46120, LOC_Os02g47010, LOC_Os02g47170, LOC_Os02g48720, LOC_Os02g49650, LOC_Os02g57460, LOC_Os03g05300, LOC_Os03g05710, LOC_Os03g11210, LOC_Os03g17070, LOC_Os03g17084, LOC_Os03g22550, LOC_Os03g27750, LOC_Os03g38980, LOC_Os03g44270, LOC_Os03g47260, LOC_Os03g50310, LOC_Os03g52430, LOC_Os03g53300, LOC_Os03g53500, LOC_Os03g53510, LOC_Os03g56590,
LOC_Os03g59710, LOC_Os03g62420, LOC_Os03g64080, LOC_Os04g23550, LOC_Os04g28300, LOC_Os04g31804, LOC_Os04g32360, LOC_Os04g39160, LOC_Os04g42870, LOC_Os04g42880, LOC_Os04g46370, LOC_Os04g48840, LOC_Os04g50780, LOC_Os04g59510, LOC_Os05g05770, LOC_Os05g11810, LOC_Os05g34770, LOC_Os05g36960, LOC_Os05g43490, LOC_Os05g46200, LOC_Os05g46210, LOC_Os06g09400, LOC_Os06g15580, LOC_Os06g21800, LOC_Os06g23684,
LOC_Os06g27500, LOC_Os06g28700, LOC_Os06g41090, LOC_Os06g46240, LOC_Os06g46475, LOC_Os06g48280, LOC_Os06g49520, LOC_Os06g49870, LOC_Os06g51500, LOC_Os07g06890, LOC_Os07g07920, LOC_Os07g34130, LOC_Os07g34360, LOC_Os07g36600, LOC_Os07g37220, LOC_Os07g37680, LOC_Os07g41950, LOC_Os07g42450, LOC_Os07g43390, LOC_Os08g34150, LOC_Os08g41200, LOC_Os08g41420, LOC_Os09g12240, LOC_Os09g17040, LOC_Os09g21250,
LOC_Os09g28400, LOC_Os09g31380, LOC_Os09g36310, LOC_Os10g28009, LOC_Os10g31864, LOC_Os10g37730, LOC_Os10g40010, LOC_Os10g41534, LOC_Os11g06930, LOC_Os11g40390, LOC_Os12g13209, LOC_Os12g13460, LOC_Os12g31370, LOC_Os12g40560, LOC_Os12g42120, LOC_Os12g42650, LOC_Os12g42660
